Hydrolases: acting on ester bonds (EC 3.1) in the metabolic network bigg_iML1515 of Escherichia coli (strain K12)

- Histidinol-phosphatase (HISTP): L-histidinol phosphate + H2O => L-histidinol + phosphate [cytoplasm]. Genes: hisB. EC 3.1.3.15
- Hypothetical enyme (HYPOE): pyridoxamine 5'-phosphate + H2O => pyridoxamine + phosphate [cytoplasm]. EC 3.1.3.74
- Lysophospholipase L1 (2-acylglycerophosphotidate, n-C12:0) (periplasm) (LPLIPAL1A120pp): 1-dodecanoyl-sn-glycerol 3-phosphate + H2O => sn-glycerol 3-phosphate + H(+) + dodecanoate [periplasmic space]. Genes: tesA. EC 3.1.1.5
- Lysophospholipase L1 (2-acylglycerophosphotidate, n-C14:0) (periplasm) (LPLIPAL1A140pp): 1-tetradecanoyl-sn-glycerol 3-phosphate + H2O => sn-glycerol 3-phosphate + H(+) + tetradecanoate [periplasmic space]. Genes: tesA. EC 3.1.1.5
- Lysophospholipase L1 (2-acylglycerophosphotidate, n-C14:1) (periplasm) (LPLIPAL1A141pp): 1-(7Z-tetradecenoyl)-sn-glycero-3-phosphate(2-) + H2O => (9E)-tetradecenoic acid + sn-glycerol 3-phosphate + H(+) [periplasmic space]. Genes: tesA. EC 3.1.1.5
- Lysophospholipase L1 (2-acylglycerophosphotidate, n-C18:0) (periplasm) (LPLIPAL1A180pp): 1-octadecanoyl-sn-glycero-3-phosphate + H2O => sn-glycerol 3-phosphate + H(+) + octadecanoate [periplasmic space]. Genes: tesA. EC 3.1.1.5
- Lysophospholipase L1 (2-acylglycerophosphoglycerol, n-C12:0) (periplasm) (LPLIPAL1G120pp): 1-dodecanoyl-sn-glycero-3-phospho-(1'-sn-glycerol) + H2O => sn-glycero-3-phospho-(1'-rac-glycerol) + 2 H(+) + dodecanoate [periplasmic space]. Genes: tesA. EC 3.1.1.5
- Lysophospholipase L2 (2-acylglycerophosphotidate, n-C12:0) (LPLIPAL2A120): 2-dodecanoyl-sn-glycerol 3-phosphate + H2O => sn-glycerol 3-phosphate + dodecanoate [cytoplasm]. Genes: pldB. EC 3.1.1.5
- Lysophospholipase L2 (2-acylglycerophosphotidate, n-C14:0) (LPLIPAL2A140): 2-tetradecanoyl-sn-glycerol 3-phosphate + H2O => sn-glycerol 3-phosphate + tetradecanoate [cytoplasm]. Genes: pldB. EC 3.1.1.5
- Lysophospholipase L2 (2-acylglycerophosphotidate, n-C14:1) (LPLIPAL2A141): 2-tetradec-7-enoyl-sn-glycerol 3-phosphate + H2O => (9E)-tetradecenoic acid + sn-glycerol 3-phosphate [cytoplasm]. Genes: pldB. EC 3.1.1.5
- Lysophospholipase L2 (2-acylglycerophosphotidate, n-C16:0) (LPLIPAL2A160): 2-hexadecanoyl-sn-glycerol 3-phosphate + H2O => hexadecanoate + sn-glycerol 3-phosphate + 3 H(+) [cytoplasm]. Genes: pldB. EC 3.1.1.5
- Lysophospholipase L2 (2-acylglycerophosphotidate, n-C18:0) (LPLIPAL2A180): 2-octadecanoyl-sn-glycerol 3-phosphate + H2O => sn-glycerol 3-phosphate + 3 H(+) + octadecanoate [cytoplasm]. Genes: pldB. EC 3.1.1.5
- NADP phosphatase (NADPPPS): NADP(+) + H2O => NAD(+) + phosphate [cytoplasm]. EC 3.1.3.108, 3.1.3.2
- 5'-nucleotidase (dUMP) (NTD1pp): dUMP + H2O => 2'-deoxyuridine + phosphate [periplasmic space]. Genes: aphA or ushA. EC 3.1.3.5, 3.1.3.2
- 5'-nucleotidase (dUMP) (NTD1): dUMP + H2O => 2'-deoxyuridine + phosphate [cytoplasm]. Genes: yfbR or umpG or yfdR or yjjG. EC 3.1.3.5, 3.1.3.89
- 5'-nucleotidase (dIMP) (periplasm) (NTD12pp): dIMP + H2O => 2'-deoxyinosine + phosphate [periplasmic space]. Genes: aphA or ushA. EC 3.1.3.5
- 5'-nucleotidase (dIMP) (NTD12): dIMP + H2O => 2'-deoxyinosine + phosphate [cytoplasm]. Genes: yfbR or umpG or yfdR or yrfG. EC 3.1.3.5, 3.1.3.89
- 5'-nucleotidase (dCMP) (NTD3pp): dCMP + H2O => 2'-deoxycytidine + phosphate [periplasmic space]. Genes: aphA or ushA. EC 3.1.3.5, 3.1.3.2
- 5'-nucleotidase (dCMP) (NTD3): dCMP + H2O => 2'-deoxycytidine + phosphate [cytoplasm]. Genes: yfbR or umpG or yfdR. EC 3.1.3.5, 3.1.3.89
- 5'-nucleotidase (dTMP) (NTD5pp): dTMP + H2O => thymidine + phosphate [periplasmic space]. Genes: aphA or ushA. EC 3.1.3.5
- 5'-nucleotidase (dTMP) (NTD5): dTMP + H2O => thymidine + phosphate [cytoplasm]. Genes: yfbR or umpG or yfdR or yjjG. EC 3.1.3.5, 3.1.3.89
- 5'-nucleotidase (dAMP) (NTD6pp): dAMP + H2O => 2'-deoxyadenosine + phosphate [periplasmic space]. Genes: aphA or ushA. EC 3.1.3.5, 3.1.3.2
- 5'-nucleotidase (dAMP) (NTD6): dAMP + H2O => 2'-deoxyadenosine + phosphate [cytoplasm]. Genes: yfbR or umpG or yfdR. EC 3.1.3.5, 3.1.3.89
- Nucleoside triphosphate tripolyhydrolase (NTPTP1): dGTP + H2O => H(+) + triphosphate + 2'-deoxyguanosine [cytoplasm]. Genes: dgt. EC 3.1.5.1
- Phosphatidate phosphatase (periplasmic, n-C12:0) (PAPA120pp): 1,2-didodecanoyl-sn-glycerol 3-phosphate + H2O => H(+) + 1,2-Diacyl-sn-glycerol (didodecanoyl, n-C12:0) + phosphate [periplasmic space]. Genes: pgpB. EC 3.1.3.4
- Phosphatidate phosphatase (n-C12:0) (PAPA120): 1,2-didodecanoyl-sn-glycerol 3-phosphate + H2O => H(+) + 1,2-Diacyl-sn-glycerol (didodecanoyl, n-C12:0) + phosphate [cytoplasm]. Genes: pgpB. EC 3.1.3.4
- Phosphatidate phosphatase (periplasmic, n-C14:1) (PAPA141pp): 1,2-ditetradec-7-enoyl-sn-glycerol 3-phosphate + H2O => H(+) + 1,2-Diacyl-sn-glycerol (ditetradec-7-enoyl, n-C14:1) + phosphate [periplasmic space]. Genes: pgpB. EC 3.1.3.4
- Phosphatidate phosphatase (n-C14:1) (PAPA141): 1,2-ditetradec-7-enoyl-sn-glycerol 3-phosphate + H2O => H(+) + 1,2-Diacyl-sn-glycerol (ditetradec-7-enoyl, n-C14:1) + phosphate [cytoplasm]. Genes: pgpB. EC 3.1.3.4
- Phosphatidate phosphatase (periplasmic, n-C16:0) (PAPA160pp): 1,2-dihexadecanoyl-sn-glycero-3-phosphate + H2O => 1,2-dihexadecanoyl-sn-glycerol + phosphate [periplasmic space]. Genes: pgpB. EC 3.1.3.4
- Phosphatidate phosphatase (n-C16:0) (PAPA160): 1,2-dihexadecanoyl-sn-glycero-3-phosphate + H2O => 1,2-dihexadecanoyl-sn-glycerol + phosphate [cytoplasm]. Genes: pgpB. EC 3.1.3.4
- Phosphatidate phosphatase (periplasmic, n-C16:1) (PAPA161pp): 1,2-dihexadec-9-enoyl-sn-glycerol 3-phosphate + H2O => H(+) + 1,2-Diacyl-sn-glycerol (dihexadec-9-enoyl, n-C16:1) + phosphate [periplasmic space]. Genes: pgpB. EC 3.1.3.4
- Phosphatidate phosphatase (n-C16:1) (PAPA161): 1,2-dihexadec-9-enoyl-sn-glycerol 3-phosphate + H2O => H(+) + 1,2-Diacyl-sn-glycerol (dihexadec-9-enoyl, n-C16:1) + phosphate [cytoplasm]. Genes: pgpB. EC 3.1.3.4
- Phosphatidate phosphatase (periplasmic, n-C18:1) (PAPA181pp): 1,2-dioctadec-11-enoyl-sn-glycerol 3-phosphate + H2O => H(+) + 1,2-Diacyl-sn-glycerol (dioctadec-11-enoyl, n-C18:1) + phosphate [periplasmic space]. Genes: pgpB. EC 3.1.3.4
- Phosphatidate phosphatase (n-C18:1) (PAPA181): 1,2-dioctadec-11-enoyl-sn-glycerol 3-phosphate + H2O => H(+) + 1,2-Diacyl-sn-glycerol (dioctadec-11-enoyl, n-C18:1) + phosphate [cytoplasm]. Genes: pgpB. EC 3.1.3.4
- Pyridoxine 5-phosphate phosphatase (PDXPP): pyridoxine 5'-phosphate + H2O => pyridoxine + phosphate [cytoplasm]. Genes: ybhA. EC 3.1.3.74
- Phosphoglycolate phosphatase (PGLYCP): 2-phosphoglycolate + H2O => glycolate + phosphate [cytoplasm]. Genes: gph. EC 3.1.3.18
- Phosphatidylglycerol phosphate phosphatase (periplasm, n-C14:0) (PGPP120pp): Phosphatidylglycerophosphate (didodecanoyl, n-C12:0) + H2O => dilauroyl phosphatidylglycerol + phosphate [periplasmic space]. Genes: pgpA or pgpB. EC 3.1.3.27
- Phosphatidylglycerol phosphate phosphatase (n-C14:0) (PGPP120): Phosphatidylglycerophosphate (didodecanoyl, n-C12:0) + H2O => dilauroyl phosphatidylglycerol + phosphate [cytoplasm]. Genes: pgpA or pgpB. EC 3.1.3.27
- Phosphatidylglycerol phosphate phosphatase (periplasm, n-C18:1) (PGPP181pp): Phosphatidylglycerophosphate (dioctadec-11-enoyl, n-C18:1) + H2O => H(+) + Phosphatidylglycerol (dioctadec-11-enoyl, n-C18:1) + phosphate [periplasmic space]. Genes: pgpA or pgpB. EC 3.1.3.27
- Phosphatidylglycerol phosphate phosphatase (n-C18:1) (PGPP181): Phosphatidylglycerophosphate (dioctadec-11-enoyl, n-C18:1) + H2O => H(+) + Phosphatidylglycerol (dioctadec-11-enoyl, n-C18:1) + phosphate [cytoplasm]. Genes: pgpA or pgpB. EC 3.1.3.27
- Phospholipase A1 (phosphatidate, n-C12:0) (periplasm) (PLIPA1A120pp): 1,2-didodecanoyl-sn-glycerol 3-phosphate + H2O => dodecanoate + 2-dodecanoyl-sn-glycerol 3-phosphate [periplasmic space]. Genes: pldA. EC 3.1.1.32
- Phospholipase A1 (phosphatidate, n-C14:0) (periplasm) (PLIPA1A140pp): dimyristoyl phosphatidic acid + H2O => tetradecanoate + 2-tetradecanoyl-sn-glycerol 3-phosphate [periplasmic space]. Genes: pldA. EC 3.1.1.32
- Phospholipase A1 (phosphatidate, n-C14:1) (periplasm) (PLIPA1A141pp): 1,2-ditetradec-7-enoyl-sn-glycerol 3-phosphate + H2O => (9E)-tetradecenoic acid + 2-tetradec-7-enoyl-sn-glycerol 3-phosphate [periplasmic space]. Genes: pldA. EC 3.1.1.32
- Phospholipase A1 (phosphatidylethanolamine, n-C16:0) (periplasm) (PLIPA1E160pp): 1,2-dihexadecanoyl-sn-glycero-3-phosphoethanolamine + H2O => hexadecanoate + H(+) + 2-hexadecanoyl-sn-glycero-3-phosphoethanolamine [periplasmic space]. Genes: pldA. EC 3.1.1.32
- Phospholipase A2 (phosphatidate, n-C12:0) (periplasm) (PLIPA2A120pp): 1,2-didodecanoyl-sn-glycerol 3-phosphate + H2O => 1-dodecanoyl-sn-glycerol 3-phosphate + 2 H(+) + dodecanoate [periplasmic space]. Genes: pldA. EC 3.1.1.4
- Phospholipase A2 (phosphatidate, n-C14:0) (periplasm) (PLIPA2A140pp): dimyristoyl phosphatidic acid + H2O => 1-tetradecanoyl-sn-glycerol 3-phosphate + H(+) + tetradecanoate [periplasmic space]. Genes: pldA. EC 3.1.1.4
- Phospholipase A2 (phosphatidate, n-C14:1) (periplasm) (PLIPA2A141pp): 1,2-ditetradec-7-enoyl-sn-glycerol 3-phosphate + H2O => (9E)-tetradecenoic acid + 2 H(+) + 1-(7Z-tetradecenoyl)-sn-glycero-3-phosphate(2-) [periplasmic space]. Genes: pldA. EC 3.1.1.4
- Phospho-L-threonine phosphatase (periplasmic) (PTHRpp): O-phospho-L-threonine + H2O => L-threonine + phosphate [periplasmic space]. Genes: phoA or aphA. EC 3.1.3.2
- Pyridoxal 5-phosphate phosphatase (PYDXPP): pyridoxal 5'-phosphate + H2O => pyridoxal + phosphate [cytoplasm]. Genes: cof or yigL or umpH or ybhA. EC 3.1.3.74
- Alpha-ribazole 5-phosphate phosphatase (RZ5PP): alpha-ribazole 5'-phosphate + H2O => alpha-ribazole + phosphate [cytoplasm]. Genes: cobC. EC 3.1.3.73
- S-Formylglutathione hydralase (SFGTHi): S-formylglutathione + H2O => H(+) + formate + glutathione [cytoplasm]. Genes: frmB or yeiG. EC 3.1.2.12
- Glycerophosphodiester phosphodiesterase (Glycerophosphoethanolamine) (GPDDA2pp): glycerophosphatidylethanolamine + H2O => sn-glycerol 3-phosphate + H(+) + ethanolamine [periplasmic space]. Genes: glpQ. EC 3.1.4.46
- Glycerophosphodiester phosphodiesterase (Glycerophosphoethanolamine) (GPDDA2): glycerophosphatidylethanolamine + H2O => sn-glycerol 3-phosphate + H(+) + ethanolamine [cytoplasm]. Genes: ugpQ. EC 3.1.4.46
- Lysophospholipase L1 (2-acylglycerophosphotidate, n-C16:0) (periplasm) (LPLIPAL1A160pp): 1-hexadecanoyl-sn-glycero-3-phosphate + H2O => hexadecanoate + sn-glycerol 3-phosphate + H(+) [periplasmic space]. Genes: tesA. EC 3.1.1.5
- Lysophospholipase L2 (2-acylglycerophosphoethanolamine, n-C16:0) (LPLIPAL2E160): 2-hexadecanoyl-sn-glycero-3-phosphoethanolamine + H2O => hexadecanoate + glycerophosphatidylethanolamine + H(+) [cytoplasm]. Genes: pldB. EC 3.1.1.5
- Lysophospholipase L2 (2-acylglycerophosphoethanolamine, n-C18:0) (LPLIPAL2E180): 2-octadecanoyl-sn-glycero-3-phosphoethanolamine zwitterion + H2O => glycerophosphatidylethanolamine + H(+) + octadecanoate [cytoplasm]. Genes: pldB. EC 3.1.1.5
- Mannose 6-phosphate phosphatase (MN6PP): alpha-D-mannose 6-phosphate + H2O => D-mannose + phosphate [cytoplasm]. Genes: hxpB or yigL or yidA or ybiV. EC 3.1.3.23
- 5'-nucleotidase (dGMP) (NTD8pp): dGMP + H2O => 2'-deoxyguanosine + phosphate [periplasmic space]. Genes: aphA or ushA. EC 3.1.3.5, 3.1.3.2
- 5'-nucleotidase (dGMP) (NTD8): dGMP + H2O => 2'-deoxyguanosine + phosphate [cytoplasm]. Genes: yfbR or umpG or yfdR or yrfG. EC 3.1.3.5, 3.1.3.89
- Phosphatidylglycerol phosphate phosphatase (periplasm, n-C16:0) (PGPP160pp): Phosphatidylglycerophosphate (dihexadecanoyl, n-C16:0) + H(+) + H2O => dipalmitoyl phosphatidylglycerol + phosphate [periplasmic space]. Genes: pgpA or pgpB. EC 3.1.3.27
- Phosphatidylglycerol phosphate phosphatase (n-C16:0) (PGPP160): Phosphatidylglycerophosphate (dihexadecanoyl, n-C16:0) + H(+) + H2O => dipalmitoyl phosphatidylglycerol + phosphate [cytoplasm]. Genes: pgpA or pgpB. EC 3.1.3.27
- Phosphatidylglycerol phosphate phosphatase (periplasm, n-C16:1) (PGPP161pp): Phosphatidylglycerophosphate (dihexadec-9-enoyl, n-C16:1) + H2O => H(+) + Phosphatidylglycerol (dihexadec-9-enoyl, n-C16:1) + phosphate [periplasmic space]. Genes: pgpA or pgpB. EC 3.1.3.27
- Phosphatidylglycerol phosphate phosphatase (n-C16:1) (PGPP161): Phosphatidylglycerophosphate (dihexadec-9-enoyl, n-C16:1) + H2O => H(+) + Phosphatidylglycerol (dihexadec-9-enoyl, n-C16:1) + phosphate [cytoplasm]. Genes: pgpA or pgpB. EC 3.1.3.27
- Phosphatidylglycerol phosphate phosphatase (periplasm, n-C18:0) (PGPP180pp): Phosphatidylglycerophosphate (dioctadecanoyl, n-C18:0) + H(+) + H2O => distearoyl phosphatidylglycerol + phosphate [periplasmic space]. Genes: pgpA or pgpB. EC 3.1.3.27
- Phosphatidylglycerol phosphate phosphatase (n-C18:0) (PGPP180): Phosphatidylglycerophosphate (dioctadecanoyl, n-C18:0) + H(+) + H2O => distearoyl phosphatidylglycerol + phosphate [cytoplasm]. Genes: pgpA or pgpB. EC 3.1.3.27
- Phospholipase A1 (phosphatidate, n-C16:0) (periplasm) (PLIPA1A160pp): H(+) + 1,2-dihexadecanoyl-sn-glycero-3-phosphate + H2O => hexadecanoate + 2-hexadecanoyl-sn-glycerol 3-phosphate [periplasmic space]. Genes: pldA. EC 3.1.1.32
- Phospholipase A1 (phosphatidate, n-C18:0) (periplasm) (PLIPA1A180pp): 3-(Phosphonooxy)-1,2-propanediyl dioctadecanoate + H2O => H(+) + octadecanoate + 2-octadecanoyl-sn-glycerol 3-phosphate [periplasmic space]. Genes: pldA. EC 3.1.1.32
- Phospholipase A1 (phosphatidylethanolamine, n-C18:0) (periplasm) (PLIPA1E180pp): 1,2-distearoylphosphatidylethanolamine + H2O => H(+) + octadecanoate + 2-octadecanoyl-sn-glycero-3-phosphoethanolamine zwitterion [periplasmic space]. Genes: pldA. EC 3.1.1.32
- Phospholipase A2 (phosphatidate, n-C16:0) (periplasm) (PLIPA2A160pp): 1,2-dihexadecanoyl-sn-glycero-3-phosphate + H2O => hexadecanoate + H(+) + 1-hexadecanoyl-sn-glycero-3-phosphate [periplasmic space]. Genes: pldA. EC 3.1.1.4
- Phospholipase A2 (phosphatidate, n-C18:0) (periplasm) (PLIPA2A180pp): 3-(Phosphonooxy)-1,2-propanediyl dioctadecanoate + H2O => 3 H(+) + octadecanoate + 1-octadecanoyl-sn-glycero-3-phosphate [periplasmic space]. Genes: pldA. EC 3.1.1.4
- Pimeloyl-[ACP] methyl ester esterase (PMEACPE): Pimeloyl-[acyl-carrier protein] methyl ester + H2O => 6-carboxyhexanoyl-CoA + methanol [cytoplasm]. Genes: bioH. EC 3.1.1.85
- Fatty-acid-CoA thioesterase (hexadecenoate) (FACOAE161): (9Z)-hexadecenoyl-CoA + H2O => (9Z)-hexadecenoate + CoA + H(+) [cytoplasm]. Genes: tesB. EC 3.1.2.20
- 3-deoxy-manno-octulosonate-8-phosphatase (KDOPP): 3-deoxy-alpha-D-manno-2-octulosonate-8-phosphate + H2O => 3-deoxy-D-manno-octulosonate + phosphate [cytoplasm]. Genes: kdsC. EC 3.1.3.45
- 2 deoxyglucose 6 phosphatase (2DOXG6PP): 2-deoxy-D-glucose 6-phosphate + H2O => 2-Deoxy-D-glucose + phosphate [cytoplasm]. Genes: cof or hxpA or hxpB or yigL. EC 3.1.3.68
- 2',3'-cyclic-nucleotide phosphodiesterase (GMP) (periplasm) (23PDE9pp): 2',3'-cyclophospho-GMP + H2O => H(+) + 3'-GMP [periplasmic space]. Genes: cpdB. EC 3.1.4.16
- N-acetyl-D-galactosamine 1-phosphatase (periplasm) (ACGAL1PPpp): N-acetyl-alpha-D-galactosamine 1-phosphate + H2O => N-acetyl-D-galactosamine + phosphate [periplasmic space]. EC 3.1.3.10
- N-acetyl-D-glucosamine 1-phosphatase (periplasm) (ACGAM1PPpp): N-acetyl-alpha-D-glucosamine 1-phosphate + H2O => N-acetyl-D-glucosamine + phosphate [periplasmic space]. EC 3.1.3.10
- Enterochelin Esterase (ENTERES): enterobactin + 3 H2O => 2 H(+) + 3 N-(2,3-dihydroxybenzoyl)-L-serine [cytoplasm]. Genes: fes. EC 3.1.1
- 1,4-dihydroxy-2-napthoyl-CoA thioesterase (DHNCOAT): 1,4-dihydroxy-2-naphthoyl-CoA + H2O => CoA + H(+) + 1,4-dihydroxy-2-naphthoate [cytoplasm]. Genes: menI. EC 3.1.2.28
- Fatty-acid-CoA thioesterase (octadecenoate) (FACOAE181): (9Z)-octadecenoyl-CoA + H2O => CoA + (9Z)-octadecenoate + H(+) [cytoplasm]. Genes: tesB. EC 3.1.2.20
- Guanosine 3'-diphosphate 5'-triphosphate 3'-diphosphatase (GDPTPDP): guanosine 3'-diphosphate 5'-triphosphate + H2O => GTP + diphosphate + H(+) [cytoplasm]. Genes: spoT. EC 3.1.7.2
- 5'-nucleotidase (GMP) (NTD9pp): GMP + H2O => guanosine + phosphate [periplasmic space]. Genes: phoA or aphA or ushA. EC 3.1.3.5, 3.1.3.2
- 5'-nucleotidase (GMP) (NTD9): GMP + H2O => guanosine + phosphate [cytoplasm]. Genes: umpG or yfdR or yrfG or umpH. EC 3.1.3.5
- 5'-nucleotidase (XMP) (NTD10pp): XMP + H2O => xanthosine + phosphate [periplasmic space]. Genes: aphA or ushA. EC 3.1.3.5
- 5'-nucleotidase (XMP) (NTD10): XMP + H2O => xanthosine + phosphate [cytoplasm]. Genes: umpG. EC 3.1.3.5
- 5'-nucleotidase (IMP) (NTD11pp): IMP + H2O => inosine + phosphate [periplasmic space]. Genes: aphA or ushA. EC 3.1.3.5
- 5'-nucleotidase (IMP) (NTD11): IMP + H2O => inosine + phosphate [cytoplasm]. Genes: umpG or yrfG. EC 3.1.3.5
- 5'-nucleotidase (UMP) (NTD2pp): UMP + H2O => uridine + phosphate [periplasmic space]. Genes: phoA or aphA or ushA. EC 3.1.3.5, 3.1.3.2
- 5'-nucleotidase (UMP) (NTD2): UMP + H2O => uridine + phosphate [cytoplasm]. Genes: umpG or yjjG or umpH. EC 3.1.3.5
- 5'-nucleotidase (AMP) (NTD7pp): AMP + H2O => adenosine + phosphate [periplasmic space]. Genes: phoA or aphA or ushA. EC 3.1.3.5, 3.1.3.2, 3.1.3.1
- 5'-nucleotidase (AMP) (NTD7): AMP + H2O => adenosine + phosphate [cytoplasm]. Genes: umpG or yfdR or yrfG or umpH. EC 3.1.3.5
- Nucleoside triphosphate tripolyhydrolase (NTPTP2): GTP + H2O => guanosine + H(+) + triphosphate [cytoplasm]. Genes: dgt. EC 3.1.5.1
- 6-phosphogluconolactonase (PGL): 6-phospho-D-glucono-1,5-lactone + H2O => 6-phospho-D-gluconate + H(+) [cytoplasm]. Genes: pgl. EC 3.1.1.31
- Phenylacetyl-CoA thioesterase (PACOAT): phenylacetyl-CoA + H2O => CoA + H(+) + 2-phenylacetate [cytoplasm]. Genes: paaI. EC 3.1.2.20, 3.1.2.23
- Guanosine-3',5'-bis(diphosphate) 3'-diphosphatase (PPGPPDP): guanosine 3',5'-bis(diphosphate) + H2O => GDP + diphosphate + H(+) [cytoplasm]. Genes: spoT. EC 3.1.7.2
- 3',5'-cyclic-nucleotide phosphodiesterase (PDE4): 3',5'-cyclic GMP + H2O => GMP + H(+) [cytoplasm]. Genes: dosP. EC 3.1.4.35, 3.1.4.17
- D-galactose 1-phosphatase (GAL1PPpp): alpha-D-galactose 1-phosphate + H2O => alpha-D-galactose + phosphate [periplasmic space]. Genes: agp. EC 3.1.3.23, 3.1.3.94
- 2',3'-cyclic-nucleotide phosphodiesterase (AMP) (periplasm) (23PDE7pp): 2',3'-cyclophospho-AMP + H2O => 3'-AMP + H(+) [periplasmic space]. Genes: cpdB. EC 3.1.4.16
- 2',3'-cyclic-nucleotide phosphodiesterase (UMP) (periplasm) (23PDE2pp): 2',3'-cyclophospho-UMP + H2O => 3'-UMP + H(+) [periplasmic space]. Genes: cpdB. EC 3.1.4.16
- 3'-nucleotidase (UMP) (periplasm) (3NTD2pp): 3'-UMP + H2O => uridine + phosphate [periplasmic space]. Genes: phoA or cpdB. EC 3.1.3.6
- 3'-nucleotidase (AMP) (periplasm) (3NTD7pp): 3'-AMP + H2O => adenosine + phosphate [periplasmic space]. Genes: phoA or cpdB. EC 3.1.3.6
- 3'-nucleotidase (GMP) (periplasm) (3NTD9pp): 3'-GMP + H2O => guanosine + phosphate [periplasmic space]. Genes: phoA or cpdB. EC 3.1.3.6
- 3',5'-bisphosphate nucleotidase (BPNT): adenosine 3',5'-bisphosphate + H2O => AMP + phosphate [cytoplasm]. Genes: cysQ. EC 3.1.3.7
- Fatty-acid-CoA thioesterase (decanoate) (FACOAE100): decanoyl-CoA + H2O => decanoate + CoA + H(+) [cytoplasm]. Genes: tesB. EC 3.1.2.20
- Fatty-acid-CoA thioesterase (dodecanoate) (FACOAE120): dodecanoyl-CoA + H2O => CoA + H(+) + dodecanoate [cytoplasm]. Genes: tesB. EC 3.1.2.20
- Fatty-acid-CoA thioesterase (tetradecanoate) (FACOAE140): tetradecanoyl-CoA + H2O => CoA + H(+) + tetradecanoate [cytoplasm]. Genes: tesB. EC 3.1.2.20
- Fatty-acid-CoA thioesterase (hexadecanoate) (FACOAE160): hexadecanoyl-CoA + H2O => hexadecanoate + CoA + H(+) [cytoplasm]. Genes: tesB. EC 3.1.2.20
- Fatty-acid-CoA thioesterase (octadecanoate) (FACOAE180): octadecanoyl-CoA + H2O => CoA + H(+) + octadecanoate [cytoplasm]. Genes: tesB. EC 3.1.2.20
- Fatty-acid-CoA thioesterase (hexanoate) (FACOAE60): hexanoyl-CoA + H2O => CoA + hexanoate + H(+) [cytoplasm]. Genes: tesB. EC 3.1.2.20
- Fatty-acid-CoA thioesterase (octanoate) (FACOAE80): octanoyl-CoA + H2O => CoA + H(+) + octanoate [cytoplasm]. Genes: tesB. EC 3.1.2.20
- Hydroxyacylglutathione hydrolase (GLYOX): (R)-S-lactoylglutathione + H2O => (R)-lactate + H(+) + glutathione [cytoplasm]. Genes: gloB. EC 3.1.2.6
- Glycerophosphodiester phosphodiesterase (Glycerophosphocholine) (GPDDA1pp): sn-glycerol 3-phosphocholine + H2O => sn-glycerol 3-phosphate + H(+) + choline [periplasmic space]. Genes: glpQ. EC 3.1.4.46
- Glycerophosphodiester phosphodiesterase (Glycerophosphocholine) (GPDDA1): sn-glycerol 3-phosphocholine + H2O => sn-glycerol 3-phosphate + H(+) + choline [cytoplasm]. Genes: ugpQ. EC 3.1.4.46
- Glycerophosphodiester phosphodiesterase (Glycerophosphoglycerol) (GPDDA4pp): sn-glycero-3-phospho-(1'-rac-glycerol) + H2O => sn-glycerol 3-phosphate + H(+) + glycerol [periplasmic space]. Genes: glpQ. EC 3.1.4.46
- Glycerophosphodiester phosphodiesterase (Glycerophosphoglycerol) (GPDDA4): sn-glycero-3-phospho-(1'-rac-glycerol) + H2O => sn-glycerol 3-phosphate + H(+) + glycerol [cytoplasm]. Genes: ugpQ. EC 3.1.4.46
- D-glycero-D-manno-heptose 1,7-bisphosphate phosphatase (GMHEPPA): D-glycero-beta-D-manno-heptose 1,7-bisphosphate + H2O => D-Glycero-D-manno-heptose 1-phosphate + phosphate [cytoplasm]. Genes: gmhB. EC 3.1.3.82
- Myo-inositol 1-phosphatase (MI1PP): 1D-myo-inositol 1-phosphate + H2O => myo-inositol + phosphate [cytoplasm]. Genes: suhB. EC 3.1.3.25
- Phosphogluconate phosphatase (GNP): 6-phospho-D-gluconate + H2O => D-gluconate + phosphate [cytoplasm]. Genes: yqaB or yieH. EC 3.1.3.104, 3.1.3.2, 3.1.3.29
- Glycerophosphodiester phosphodiesterase (Glycerophosphoserine) (GPDDA3pp): sn-glycero-3-phospho-L-serine + H2O => sn-glycerol 3-phosphate + H(+) + L-serine [periplasmic space]. Genes: glpQ. EC 3.1.4.46
- Glycerophosphodiester phosphodiesterase (Glycerophosphoserine) (GPDDA3): sn-glycero-3-phospho-L-serine + H2O => sn-glycerol 3-phosphate + H(+) + L-serine [cytoplasm]. Genes: ugpQ. EC 3.1.4.46
- Trehalose-phosphatase (TRE6PP): alpha,alpha-trehalose 6-phosphate + H2O => alpha,alpha-trehalose + phosphate [cytoplasm]. Genes: otsB. EC 3.1.3.12
- Fructose-bisphosphatase (FBP): beta-D-fructose 1,6-bisphosphate + H2O => beta-D-fructose 6-phosphate + phosphate [cytoplasm]. Genes: fbp or yggF or glpX or yidA. EC 3.1.3.11
- Glycerol-3-phosphatase (G3PT): sn-glycerol 3-phosphate + H2O => glycerol + phosphate [cytoplasm]. Genes: umpH or ybiV. EC 3.1.3.21
- D-fructose 1-phosphate phosphatase (F1PP): beta-D-fructose 1-phosphate + H2O => beta-D-fructose + phosphate [cytoplasm]. Genes: hxpA or yidA or ybiV or yqaB. EC 3.1.3.23
- L-ascorbate 6-phosphate lactonase (ASCBPL): L-ascorbate 6-phosphate + H2O => 3-dehydro-L-gulonate 6-phosphate [cytoplasm]. Genes: ulaG. EC 3.1.1, 3.1.1.-
- Phospho-L-serine phosphatase (periplasmic) (PSP_Lpp): O-phospho-L-serine + H2O => L-serine + phosphate [periplasmic space]. Genes: phoA or aphA. EC 3.1.3.2
- Phosphoserine phosphatase (L-serine) (PSP_L): O-phospho-L-serine + H2O => L-serine + phosphate [cytoplasm]. Genes: serB. EC 3.1.3.3
- 5'-nucleotidase (CMP) (NTD4pp): CMP + H2O => cytidine + phosphate [periplasmic space]. Genes: phoA or aphA or ushA. EC 3.1.3.5, 3.1.3.2
- 5'-nucleotidase (CMP) (NTD4): CMP + H2O => cytidine + phosphate [cytoplasm]. Genes: umpG or umpH. EC 3.1.3.5
- Glycerophosphodiester phosphodiesterase (Glycerophosphoinositol) (GPDDA5pp): sn-glycero-3-phospho-1D-myo-inositol + H2O => myo-inositol + sn-glycerol 3-phosphate + H(+) [periplasmic space]. Genes: glpQ. EC 3.1.4.46
- Glycerophosphodiester phosphodiesterase (Glycerophosphoinositol) (GPDDA5): sn-glycero-3-phospho-1D-myo-inositol + H2O => myo-inositol + sn-glycerol 3-phosphate + H(+) [cytoplasm]. Genes: ugpQ. EC 3.1.4.46
- 3'-nucleotidase (CMP) (periplasm) (3NTD4pp): 3'-CMP + H2O => cytidine + phosphate [periplasmic space]. Genes: phoA or cpdB. EC 3.1.3.6
- Glucose-1-phosphatase (G1PPpp): D-glucopyranose 1-phosphate + H2O => D-glucose + phosphate [periplasmic space]. Genes: agp or phoA. EC 3.1.3.10
- Glucose-1-phosphatase (G1PP): D-glucopyranose 1-phosphate + H2O => D-glucose + phosphate [cytoplasm]. Genes: yihX or hxpA or yidA. EC 3.1.3.10
- Acid phosphatase (FMN) (ACP1p): FMN + H2O => 3 H(+) + riboflavin + phosphate [periplasmic space]. Genes: phoA. EC 3.1.3.2
- Acid phosphatase (FMN) (ACP1_FMN): FMN + H2O => 3 H(+) + riboflavin + phosphate [cytoplasm]. Genes: cof or ybjI or yigB. EC 3.1.3.104
- Glucose-6-phosphate phosphatase (G6PP): D-glucose 6-phosphate + H2O => D-glucose + phosphate [cytoplasm]. Genes: hxpA or yigL or ybiV. EC 3.1.3.9, 3.1.3.25
- Pyrimidine phosphatase (PMDPHT): 5-amino-6-(5-phospho-D-ribitylamino)uracil + H2O => 5-amino-6-(D-ribitylamino)uracil + phosphate [cytoplasm]. Genes: ybjI or yigB. EC 3.1.3.104
- Fatty-acyl-ACP hydrolase (FA120ACPHi): Dodecanoyl-[acyl-carrier protein] + H2O => acyl carrier protein + dodecanoate [cytoplasm]. Genes: acpH. EC 3.1.2.21
- Fatty-acyl-ACP hydrolase (FA140ACPHi): myristoyl-[acyl-carrier protein] + H2O => acyl carrier protein + tetradecanoate [cytoplasm]. Genes: acpH. EC 3.1.2.14
- 2',3'-cyclic-nucleotide phosphodiesterase (CMP) (periplasm) (23PDE4pp): 2',3'-cyclophospho-CMP + H2O => H(+) + 3'-CMP [periplasmic space]. Genes: cpdB. EC 3.1.4.16
- Alkaline phosphatase (ALKP): dihydroxyacetone phosphate + H2O => dihydroxyacetone + phosphate [cytoplasm]. Genes: yqaB. EC 3.1.3.1
- 3',5'-cyclic-nucleotide phosphodiesterase (PDE1): 3',5'-cyclic AMP + H2O => AMP + H(+) [cytoplasm]. Genes: cpdA or dosP. EC 3.1.4.53
- Fatty-acyl-ACP hydrolase (FA100ACPHi): Decanoyl-ACP (n-C10:0ACP) + H2O => decanoate + acyl carrier protein [cytoplasm]. Genes: acpH. EC 3.1.2.21
- Fatty-acyl-ACP hydrolase (FA141ACPHi): Cis-tetradec-7-enoyl-[acyl-carrier protein] (n-C14:1) + H2O => (9E)-tetradecenoic acid + acyl carrier protein [cytoplasm]. Genes: acpH. EC 3.1.2.14
- Fatty-acyl-ACP hydrolase (FA160ACPHi): palmitoyl-[acyl-carrier protein] + H2O => hexadecanoate + acyl carrier protein [cytoplasm]. Genes: acpH. EC 3.1.2.14
- Fatty-acyl-ACP hydrolase (FA161ACPHi): Cis-hexadec-9-enoyl-[acyl-carrier protein] (n-C16:1) + H2O => (9Z)-hexadecenoate + acyl carrier protein [cytoplasm]. Genes: acpH. EC 3.1.2.14
- Fatty-acyl-ACP hydrolase (FA80ACPHi): Octanoyl-ACP (n-C8:0ACP) + H2O => acyl carrier protein + octanoate [cytoplasm]. Genes: acpH. EC 3.1.2.21
- Glycerol 2-phosphate phosphatase (periplasmic) (G2PPpp): glycerol 2-phosphate + H2O => glycerol + phosphate [periplasmic space]. Genes: phoA or aphA. EC 3.1.3.2, 3.1.3.1
- Glycerol-2-phosphate phosphatase (G2PP): glycerol 2-phosphate + H2O => glycerol + phosphate [cytoplasm]. Genes: suhB. EC 3.1.3.25
